A KEGG organism pathway
Organism: Neisseria weixii (Prokaryotes > Bacteria > Betaproteobacteria > Neisseria)
Genes are placed on KEGG's reference pathway by orthology. The organism may not use every step.

[Reactions]
  Nicotinate D-ribonucleotide <=> Deamino-NAD+. ATP + Nicotinate D-ribonucleotide <=> Diphosphate + Deamino-NAD+ (R03005, EC 2.7.7.18). Catalysed by nicotinate-nucleotide adenylyltransferase: nadD (CGZ65_01135).
  Succinate semialdehyde => Succinate. Succinate semialdehyde + NAD+ + H2O <=> Succinate + NADH + H+ (R00713, EC 1.2.1.16). Catalysed by succinate-semialdehyde dehydrogenase / glutarate-semialdehyde dehydrogenase: gabD (CGZ65_02700).
  Succinate semialdehyde => Succinate. Succinate semialdehyde + NADP+ + H2O <=> Succinate + NADPH + H+ (R00714, EC 1.2.1.16, 1.2.1.79). Catalysed by succinate-semialdehyde dehydrogenase / glutarate-semialdehyde dehydrogenase: gabD.
  Nicotinate D-ribonucleotide <=> Nicotinate. Nicotinate D-ribonucleotide + Diphosphate + ADP + Orthophosphate <=> Nicotinate + 5-Phospho-alpha-D-ribose 1-diphosphate + ATP + H2O + H+ (R01724, EC 6.3.4.21). Catalysed by nicotinate phosphoribosyltransferase: pncB (CGZ65_09255).
  Nicotinate D-ribonucleotide => Nicotinate D-ribonucleoside. Nicotinate D-ribonucleotide + H2O <=> Nicotinate D-ribonucleoside + Orthophosphate (R03346, EC 3.1.3.5). Catalysed by 5'/3'-nucleotidase: CGZ65_07710.
  Nicotinamide D-ribonucleotide <=> NAD+. ATP + Nicotinamide D-ribonucleotide <=> Diphosphate + NAD+ (R00137, EC 2.7.7.18). Catalysed by nicotinate-nucleotide adenylyltransferase: nadD.
  NAD+ <=> NADP+. NADPH + NAD+ + H+ <=> NADP+ + NADH + H+ (R13176, EC 7.1.1.1). Catalysed by proton-translocating NAD(P)+ transhydrogenase subunit alpha: CGZ65_09910; proton-translocating NAD(P)+ transhydrogenase subunit beta: CGZ65_09915.
  Nicotinamide D-ribonucleotide => Nicotinamide-beta-riboside. Nicotinamide D-ribonucleotide + H2O <=> Nicotinamide-beta-riboside + Orthophosphate (R02323, EC 3.1.3.5). Catalysed by 5'/3'-nucleotidase: CGZ65_07710.

This pathway is Nicotinate and nicotinamide metabolism - Neisseria weixii.
KEGG pathway nwx00760
Class: Metabolism > Metabolism of cofactors and vitamins
